Betaine biosynthesis via choline pathway in Vibrio gazogenes DSM 21264 = NBRC 103151

Class: Amine and polyamine biosynthesis. Proteins placed by automatic annotation (unreviewed entries).

Sub-pathway: betaine from betaine aldehyde
Step 1 of 1: betaine-aldehyde dehydrogenase (EC 1.2.1.8); choline dehydrogenase (EC 1.1.99.1). Genes: betA (SAMN02745781_02261, A0A1M5BNB6)
  betaine aldehyde + NAD(+) + H2O = glycine betaine + NADH + 2 H(+) [RHEA:15305]
  choline + A = betaine aldehyde + AH2 [RHEA:17433]

Not placed at a step:
Other members. Genes: betI (SAMN02745781_02263, A0A1M5BN31)
